A KEGG organism pathway
Organism: Nonomuraea coxensis (Prokaryotes > Bacteria > Actinomycetota > Nonomuraea)
Derived from the reference map by orthology, which does not show that the pathway is active here.

Reactions:
- Palmitoyl-CoA => Hexadecanoic acid. Palmitoyl-CoA + H2O <=> CoA + Hexadecanoic acid (R01274, EC 3.1.2.20). Catalysed by acyl-CoA thioesterase II: tesB (Nocox_36270).
- Octadecanoyl-[acyl-carrier protein] => Oleoyl-[acyl-carrier protein]. Octadecanoyl-[acyl-carrier protein] + 2 Reduced ferredoxin + Oxygen + 2 H+ <=> Oleoyl-[acyl-carrier protein] + 2 Oxidized ferredoxin + 2 H2O (R03370, EC 1.14.19.2). Catalysed by acyl-[acyl-carrier protein] desaturase: desA1 (Nocox_17430).
- Stearoyl-CoA => Oleoyl-CoA. Stearoyl-CoA + 2 Ferrocytochrome b5 + Oxygen + 2 H+ <=> Oleoyl-CoA + 2 Ferricytochrome b5 + 2 H2O (R02222, EC 1.14.19.1). Catalysed by stearoyl-CoA desaturase (Delta-9 desaturase): Nocox_13225, Nocox_20800, Nocox_37570.
- Palmitoyl-CoA => Palmitoleoyl-CoA. Palmitoyl-CoA + 2 Ferrocytochrome b5 + Oxygen + 2 H+ <=> Palmitoleoyl-CoA + 2 Ferricytochrome b5 + 2 H2O (R12173, EC 1.14.19.1). Catalysed by stearoyl-CoA desaturase (Delta-9 desaturase): Nocox_13225, Nocox_20800, Nocox_37570.

Name of this pathway: Biosynthesis of unsaturated fatty acids - Nonomuraea coxensis
KEGG pathway ncx01040
Class: Metabolism > Lipid metabolism
